Protein lipoylation via endogenous pathway in Neorickettsia helminthoeca str. Oregon

Class: Protein modification. Proteins placed by automatic annotation (unreviewed entries).

Sub-pathway: protein N(6)-(lipoyl)lysine from octanoyl-[acyl-carrier-protein]
Step 1 of 2: lipoyl(octanoyl) transferase (EC 2.3.1.181). Genes: lipB (NHE_0094, X5HJ33)
  octanoyl-[ACP] + L-lysyl-[protein] = N(6)-octanoyl-L-lysyl-[protein] + holo-[ACP] + H(+) [RHEA:17665]
Step 2 of 2: lipoyl synthase (EC 2.8.1.8). Genes: lipA (NHE_0308, X5GW15)
  [[Fe-S] cluster scaffold protein carrying a second [4Fe-4S](2+) cluster] + N(6)-octanoyl-L-lysyl-[protein] + 2 oxidized [2Fe-2S]-[ferredoxin] + 2 S-adenosyl-L-methionine + 4 H(+) = [[Fe-S] cluster scaffold protein] + N(6)-[(R)-dihydrolipoyl]-L-lysyl-[protein] + 4 Fe(3+) + 2 hydrogen sulfide + 2 5'-deoxyadenosine + 2 L-methionine + 2 reduced [2Fe-2S]-[ferredoxin] [RHEA:16585]
